Target: Hepacam2
Organism: Mus musculus (translated from human by orthology)
Evidence: text mining, prediction, high-throughput screens or automatic expansion of pathway diagrams; not curated as such by hand
Identifier: Q4VAH7
Protein name: HEPACAM family member 2

Text-mined or predicted regulation:
- Transcription factors without a cited paper, each regulates transcription of Hepacam2: Ctcf, Gata3, Stat1 [PAZAR, DoRothEA confidence D]; Foxa1 [ARACNe-GTEx, PAZAR, DoRothEA confidence D]; Spi1 [JASPAR, PAZAR, DoRothEA confidence C]